DTDP-L-rhamnose biosynthesis in Siphonobacter aquaeclarae

Class: Carbohydrate biosynthesis. Proteins placed by automatic annotation (unreviewed entries).

Member: dTDP-4-dehydrorhamnose 3,5-epimerase (EC 5.1.3.13). Genes: SAMN04488090_3272 (A0A1G9SRV7)
  dTDP-4-dehydro-6-deoxy-alpha-D-glucose = dTDP-4-dehydro-beta-L-rhamnose [RHEA:16969]
Member: dTDP-4-dehydrorhamnose reductase (EC 1.1.1.133). Genes: SAMN04488090_3851 (A0A1G9UK81)
  dTDP-beta-L-rhamnose + NADP(+) = dTDP-4-dehydro-beta-L-rhamnose + NADPH + H(+) [RHEA:21796]
